# RNA processing > RNA 3'-end processing > mRNA polyadenylation > poly(A) RNA polymerase activity > poly(A) RNA polymerase regulatory protein

Organism: Beta vulgaris
Source: MapMan bin assignment (PLAZA 5.0)

Genes assigned to this bin (3):
- EL10Ac9g21506
- EL10Ac5g12572
- EL10Ac6g15138

Identifier: 16.3.1.1.2
Parent bin: RNA processing > RNA 3'-end processing > mRNA polyadenylation > poly(A) RNA polymerase activity
